EMBL GEMs Acinetobacter equi 114: genome-scale metabolic model of Acinetobacter equi 114
Built automatically with CarveMe from the RefSeq genome (Machado et al. 2018, PMID 30192979).

The model has 1588 reactions, 1133 metabolites and 752 genes. Metabolites by compartment: cytosol 784, periplasm 209, extracellular space 140.
The model file names no subsystems; reactions are grouped by the subsystem or pathway that their identifiers have in BiGG, VMH, KEGG or MetaCyc, so a group may be only a fragment of its pathway.

Subsystems (reactions, genes):
- Transport, Inner Membrane: 152, 66
- Glycerophospholipid metabolism: 142, 15
- Exchange and demand reactions: 141, 0
- Cofactor and Prosthetic Group Biosynthesis: 139, 114
- Cell Envelope Biosynthesis: 109, 39
- Nucleotide Salvage Pathway: 81, 49
- Transport, Outer Membrane Porin: 75, 6
- Alternate Carbon Metabolism: 57, 56
- Membrane Lipid Metabolism: 56, 30
- Transport: 54, 38
- Transport, extracellular: 37, 25
- Inorganic Ion Transport and Metabolism: 34, 21
- Arginine and proline metabolism: 28, 27
- Oxidative Phosphorylation: 25, 47
- Purine and Pyrimidine Biosynthesis: 23, 21
- Aromatic Compounds Degradation, B Ketoadipate pathway: 22, 23
- Murein Recycling: 22, 17
- Transport, Outer Membrane: 21, 7
- Tyrosine, Tryptophan, and Phenylalanine Metabolism: 19, 22
- Lipopolysaccharide Biosynthesis / Recycling: 19, 16
- Reactions with no subsystem: 18, 14
- Lysine metabolism: 16, 7
- Valine, leucine, and isoleucine metabolism: 15, 10
- Glycolysis / Gluconeogenesis: 15, 18
- Histidine metabolism: 15, 15
- Methionine Metabolism: 14, 15
- Citric Acid Cycle: 13, 16
- Cysteine Metabolism: 12, 20
- Threonine and Lysine Metabolism: 12, 16
- Murein Biosynthesis: 12, 8
- Pyruvate metabolism: 11, 13
- Folate Metabolism: 11, 8
- Alanine and Aspartate Metabolism: 9, 12
- Anaplerotic Reactions: 8, 9
- Glycine and Serine Metabolism: 7, 10
- Phosphate and sulfur: 6, 1
- Pentose phosphate pathway: 6, 5
- Vitamins and Cofactor Biosynthesis: 5, 3
- Sulfur metabolism: 5, 5
- Nitrogen metabolism: 5, 5
- 4 hydroxyphenylacetate catabolism: 5, 4
- Glutamate metabolism: 5, 7
- Lipids: 4, 2
- Carbohydrates and related molecules: 4, 1
- Methylglyoxal Metabolism: 4, 4
- Fatty acid activation: 4, 3
- NAD Metabolism: 4, 2
- Fatty Acid Degradation: 3, 7
- Riboflavin metabolism: 3, 4
- Nucleotides and nucleic acids: 3, 1
- Lysine biosynthesis: 3, 2
- Aromatic Compound degradation: 3, 1
- Nucleotides: 3, 3
- Fatty Acid Metabolism: 3, 2
- Folate biosynthesis: 3, 2
- Glyoxylate Metabolism: 3, 2
- Putative Transporters: 3, 1
- Glycine, serine, alanine, and threonine metabolism: 3, 2
- TCA cycle: 2, 2
- Other Amino Acid Metabolism: 2, 2
- Purine metabolism: 2, 0
- Glycerolipid metabolism: 2, 2
- Galactose metabolism: 2, 0
- Glyoxylate and dicarboxylate metabolism: 2, 2
- Glutathione metabolism: 2, 2
- Amino acids and related molecules: 2, 1
- Biomass and maintenance functions: 2, 3
- Amino Acid Metabolism: 2, 3
- Gluconeogenesis: 2, 2
- Respiration: 2, 2
- Benzoate degradation: 1, 2
- Urea cycle and metabolism of amino groups: 1, 1
- Aminosugars metabolism: 1, 0
- Transport of unknown mechanism: 1, 0
- Coenzymes and prosthetic groups: 1, 0
- IMP Biosynthesis: 1, 2
- Redox Metabolism: 1, 1
- Pyrimidine metabolism: 1, 1
- Energy Metabolism: 1, 0
- Membrane bioenergetics: 1, 0
- Glycolysis: 1, 0
- Calvin cycle/Pentose phosphate pathway: 1, 1
- Butanoate metabolism: 1, 1
- Tyrosine metabolism: 1, 3
- Channel-type facilitator: 1, 3
- Nucleotide Metabolism: 1, 1
- Polyprenyl Metabolism: 1, 1
- Inositol Metabolism: 1, 0
- Other: 1, 0
- Nitrite metabolism: 1, 1
- Aromatic Acid Breakdown: 1, 1
- Vitamin B6 metabolism: 1, 1
- Pyridoxine Metabolism: 1, 1
- Fructose and mannose metabolism: 1, 1
- Secondary transporters: 1, 0
- Glycine, serine and threonine metabolism: 1, 1
- Oxidoreduction of electron transfer metabolites: 1, 1
- Cofactor and Prosthetic Group Metabolism: 1, 4
- Thiamine metabolism: 1, 1
- UREA CYCLE: 1, 7

Biomass reaction Biomass reaction: 0.000215957 10-Formyltetrahydrofolate + 0.497466 L-Alanine + 0.000215957 S-Adenosyl-L-methionine + 0.286451 L-Arginine + 0.233442 L-Asparagine + 0.233442 L-Aspartate + 52.4155 ATP + 0.00504062 Calcium + 0.00504062 Chloride + 0.000557809 Coenzyme A + 9.68419e-05 Co2+ + 0.129292 CTP + 0.000686609 Cu2+ + 0.0886878 L-Cysteine + 0.0253397 DATP + 0.0261638 DCTP + 0.0261638 DGTP + 0.0253397 DTTP + 0.000215957 Flavin adenine dinucleotide oxidized + 0.00650293 Fe2+ + 0.00756142 Fe3+ + 0.254849 L-Glutamine + 0.254849 L-Glutamate + 0.59329 Glycine + 0.208303 GTP + 47.0666 H2O + 0.0917461 L-Histidine + 0.281354 L-Isoleucine + 0.189029 Potassium + 0.436303 L-Leucine + 0.332324 L-Lysine + 0.148832 L-Methionine + 0.00840103 Magnesium + 0.000215957 5,10-Methylenetetrahydrofolate + 0.000669178 Mn2+ + 9.68419e-05 Menaquinol 8 + 0.00177318 Nicotinamide adenine dinucleotide + 0.000432883 Nicotinamide adenine dinucleotide phosphate + 0.179414 L-Phenylalanine + 0.214074 L-Proline + 0.000215957 Pyridoxal 5'-phosphate + 0.000215957 Riboflavin + 0.208977 L-Serine + 0.004201 Sulfate + 0.000215957 5,6,7,8-Tetrahydrofolate + 0.000215957 Thiamine diphosphate + 0.245675 L-Threonine + 0.0550478 L-Tryptophan + 0.133541 L-Tyrosine + 0.0968419 Undecaprenyl-diphospho-N-acetylmuramoyl-(N-acetylglucosamine)-L-ala-D-glu-meso-2,6-diaminopimeloyl-D-ala-D-ala + 0.139553 UTP + 0.409798 L-Valine + 0.000330231 Zinc => 52.2462 ADP + 52.2462 H+ + 52.242 Phosphate + 0.749462 Diphosphate